Organism: Cannabis sativa. Proteins placed by automatic annotation (unreviewed entries).

Member: zeaxanthin epoxidase (EC 1.14.15.21). Genes: G4B88_017428 (A0A7J6I3E8)
  all-trans-zeaxanthin + 4 reduced [2Fe-2S]-[ferredoxin] + 2 O2 + 4 H(+) = all-trans-violaxanthin + 4 oxidized [2Fe-2S]-[ferredoxin] + 2 H2O [RHEA:32443]

Pathway: abscisate biosynthesis (plant hormone biosynthesis) in Cannabis sativa.
